# Phosphotransferase system (PTS) - Lentilactobacillus terminaliae
KEGG pathway ltm02060
Organism: Lentilactobacillus terminaliae (Prokaryotes > Bacteria > Bacilli > Lentilactobacillus)
The steps and any description are KEGG's general ones. This genome's genes are matched to them by orthology.
Only part of this genome's gene assignments is listed here.
Class: Environmental Information Processing > Membrane transport

[Genes]
ptsP (O0236_003165): phosphoenolpyruvate-protein phosphotransferase (PTS system enzyme I) [K08483; EC 2.7.3.9]
